Transport, Outer Membrane in Amycolatopsis japonica MG417 CF17
Subsystem of EMBL GEMs Amycolatopsis japonica MG417 CF17, a genome-scale metabolic model of Amycolatopsis japonica MG417 CF17. It holds 14 reactions and 1 gene.
The model file names no subsystems; reactions are grouped by the subsystem or pathway that their identifiers have in BiGG, VMH, KEGG or MetaCyc, so a group may be only a fragment of its pathway.

reaction | equation | compartment | EC | gene rule | PMID
Ketogluconate transport via diffusion  extracellular to periplasm | 2-Dehydro-D-gluconate [extracellular space] ⇌ 2-Dehydro-D-gluconate [periplasm] | several | - | - | -
4-hydroxybenzaldehyde transport via diffusion (extracellular to periplasm) | 4-Hydroxybenzaldehyde [extracellular space] ⇌ 4-Hydroxybenzaldehyde [periplasm] | several | - | - | -
4-Hydroxybenzoate transport (extracellular) | 4-Hydroxybenzoate [extracellular space] ⇌ 4-Hydroxybenzoate [periplasm] | several | - | - | -
Arsenate transporter (extracellular to periplasm) | Arsenate [extracellular space] ⇌ Arsenate [periplasm] | several | - | - | -
Benzoate transport via diffusion (extracellular to periplasm) | Benzoate [extracellular space] ⇌ Benzoate [periplasm] | several | - | - | -
Catechol transport via diffusion  extracellular to periplasm | Catechol [extracellular space] ⇌ Catechol [periplasm] | several | - | - | -
Deoxyadenosine transport via diffusion (extracellular to periplasm) | Deoxyadenosine [extracellular space] ⇌ Deoxyadenosine [periplasm] | several | - | - | -
Deoxycytidine transport via diffusion (extracellular to periplasm) | Deoxycytidine [extracellular space] ⇌ Deoxycytidine [periplasm] | several | - | - | -
Fatty acid (dodecanoate) transport via facilitated irreversible diffusion (extracellular to periplasm) | Dodecanoate (n-C12:0) [extracellular space] → Dodecanoate (n-C12:0) [periplasm] | several | - | - | -
4-hydroxyphenylacetate transport via diffusion (extracellular to periplasm) | 4-Hydroxyphenylacetate [extracellular space] ⇌ 4-Hydroxyphenylacetate [periplasm] | several | - | WP_038521902.1 | -
Inosine transport via diffusion (extracellular to periplasm) | Inosine [extracellular space] ⇌ Inosine [periplasm] | several | - | - | -
Octadecenoate (n-C18:1) transport via facilitated irreversible diffusion (extracellular to periplasm) | Octadecenoate (n-C18:1) [extracellular space] → Octadecenoate (n-C18:1) [periplasm] | several | - | - | -
Protoheme transport irreversible out via diffusion (periplasm to extracellular) | Protoheme [periplasm] → Protoheme [extracellular space] | several | - | - | -
Uridine transport via diffusion (extracellular to periplasm) | Uridine [extracellular space] ⇌ Uridine [periplasm] | several | - | - | -